Organism: Streptomyces lydicamycinicus. Proteins placed by automatic annotation (unreviewed entries).

Sub-pathway: sulfite from sulfate
Step 2 of 3: adenylyl-sulfate kinase (EC 2.7.1.25). Genes: cysC (TPA0598_08_02900, A0A0N7YME4)
  adenosine 5'-phosphosulfate + ATP = 3'-phosphoadenylyl sulfate + ADP + H(+) [RHEA:24152]

Pathway: hydrogen sulfide biosynthesis (sulfur metabolism) in Streptomyces lydicamycinicus.
